A KEGG organism pathway
Organism: Hafnia alvei (Prokaryotes > Bacteria > Enterobacteria > Hafnia)
Derived from the reference map by orthology, which does not show that the pathway is active here.
Only part of this genome's gene assignments is listed here.

Reaction sequence 1 (genes listed for only part of it)
1. Phenylacetic acid => Phenylacetyl-CoA. Reaction R02539.
2. Phenylacetyl-CoA => 2-(1,2-Epoxy-1,2-dihydrophenyl)acetyl-CoA. Phenylacetyl-CoA + Oxygen + NADPH + H+ <=> 2-(1,2-Epoxy-1,2-dihydrophenyl)acetyl-CoA + H2O + NADP+ (R09838, EC 1.14.13.149). Catalysed by ring-1,2-phenylacetyl-CoA epoxidase subunit PaaA: paaA (AT03_06035); ring-1,2-phenylacetyl-CoA epoxidase subunit PaaB: paaB (AT03_06030).
3. 2-(1,2-Epoxy-1,2-dihydrophenyl)acetyl-CoA <=> 2-Oxepin-2(3H)-ylideneacetyl-CoA (R09837, EC 5.3.3.18). Catalysed by 2-(1,2-epoxy-1,2-dihydrophenyl)acetyl-CoA isomerase: AT03_06005.
4. 2-Oxepin-2(3H)-ylideneacetyl-CoA => 3-Oxo-5,6-dehydrosuberyl-CoA semialdehyde. 2-Oxepin-2(3H)-ylideneacetyl-CoA + H2O <=> 3-Oxo-5,6-dehydrosuberyl-CoA semialdehyde (R09836, EC 3.3.2.12). Catalysed by oxepin-CoA hydrolase / 3-oxo-5,6-dehydrosuberyl-CoA semialdehyde dehydrogenase: AT03_06040.
5. 3-Oxo-5,6-dehydrosuberyl-CoA semialdehyde => 3-Oxo-5,6-dehydrosuberyl-CoA. 3-Oxo-5,6-dehydrosuberyl-CoA semialdehyde + NADP+ + H2O <=> 3-Oxo-5,6-dehydrosuberyl-CoA + NADPH + H+ (R09820, EC 1.2.1.91). Catalysed by oxepin-CoA hydrolase / 3-oxo-5,6-dehydrosuberyl-CoA semialdehyde dehydrogenase: AT03_06040.
6. 3-Oxo-5,6-dehydrosuberyl-CoA => 5-Carboxy-2-pentenoyl-CoA. 3-Oxo-5,6-dehydrosuberyl-CoA + CoA <=> 5-Carboxy-2-pentenoyl-CoA + Acetyl-CoA (R09839, EC 2.3.1.223). Catalysed by 3-oxo-5,6-didehydrosuberyl-CoA/3-oxoadipyl-CoA thiolase: AT03_05990; 2-(1,2-epoxy-1,2-dihydrophenyl)acetyl-CoA isomerase: AT03_06005.
7. 5-Carboxy-2-pentenoyl-CoA => (3S)-3-Hydroxyadipyl-CoA. 5-Carboxy-2-pentenoyl-CoA + H2O <=> (3S)-3-Hydroxyadipyl-CoA (R06942, EC 4.2.1.17). Catalysed by enoyl-CoA hydratase: AT03_06010.
8. (3S)-3-Hydroxyadipyl-CoA => 3-Oxoadipyl-CoA. (3S)-3-Hydroxyadipyl-CoA + NAD+ <=> 3-Oxoadipyl-CoA + NADH + H+ (R06941, EC 1.1.1.157). Catalysed by 3-hydroxybutyryl-CoA dehydrogenase: AT03_06000.
9. 3-Oxoadipyl-CoA => Succinyl-CoA. Succinyl-CoA + Acetyl-CoA <=> CoA + 3-Oxoadipyl-CoA (R00829, EC 2.3.1.174). Catalysed by 3-oxo-5,6-didehydrosuberyl-CoA/3-oxoadipyl-CoA thiolase: AT03_05990.

Further reactions
trans-Cinnamate => Phenylpropanoate. Phenylpropanoate + NAD+ <=> trans-Cinnamate + NADH + H+ (R02252, EC 1.3.1.31). Catalysed by 2-enoate reductase: AT03_03765.
Phenylacetyl-CoA => Phenylacetic acid. Phenylacetyl-CoA + H2O <=> Phenylacetic acid + CoA (R09840, EC 3.1.2.-). Catalysed by acyl-CoA thioesterase: AT03_05995.
Phenylpyruvate <=> L-Phenylalanine. L-Phenylalanine + 2-Oxoglutarate <=> Phenylpyruvate + L-Glutamate (R00694, EC 2.6.1.1, 2.6.1.57, 2.6.1.9). Catalysed by aspartate aminotransferase: AT03_08415; histidinol-phosphate aminotransferase: AT03_03735, AT03_07770; aromatic-amino-acid transaminase: AT03_20025.
Phenylacetaldehyde <=> Phenylacetic acid. Phenylacetaldehyde + NAD+ + H2O <=> Phenylacetic acid + NADH + H+ (R02536, EC 1.2.1.39). Catalysed by phenylacetaldehyde dehydrogenase: AT03_19255.
Phenethylamine <=> Phenylacetaldehyde. Phenethylamine + Oxygen + H2O <=> Phenylacetaldehyde + Ammonia + Hydrogen peroxide (R02613, EC 1.4.3.21). Catalysed by primary-amine oxidase: tynA (AT03_19260).

Name of this pathway: Phenylalanine metabolism - Hafnia alvei
KEGG pathway hav00360
Class: Metabolism > Amino acid metabolism
